Organism: Ursus maritimus. Proteins placed by automatic annotation (unreviewed entries).

Member: cholesterol monooxygenase (side-chain-cleaving) (EC 1.14.15.6). Genes: LOC103678997 (A0A384DIT7)
  6 reduced [adrenodoxin] + cholesterol + 3 O2 + 6 H(+) = 4-methylpentanal + pregnenolone + 6 oxidized [adrenodoxin] + 4 H2O [RHEA:35739]
  (20R,22R)-20,22-dihydroxycholesterol + 2 reduced [adrenodoxin] + O2 + 2 H(+) = 4-methylpentanal + pregnenolone + 2 oxidized [adrenodoxin] + 2 H2O [RHEA:34343]
  2 reduced [adrenodoxin] + cholesterol + O2 + 2 H(+) = (22R)-hydroxycholesterol + 2 oxidized [adrenodoxin] + H2O [RHEA:34335]

Pathway: C21-steroid hormone metabolism (lipid metabolism) in Ursus maritimus.
